Cobalamine/B12 biosynthesis in Salipaludibacillus LMS25

Genome GCF_024362805.1 (Bacilli); 11 of 24 orthologous groups present.

- CysG, Uroporphyrinogen-III C-methyltransferase (COG0007; EC 2.1.1.107): MM221_RS11620 (WP_255234485.1, 261 aa), MM221_RS17575 (WP_255235535.1, 264 aa), MM221_RS21320 (WP_255236208.1, 469 aa)
- CobB, Cobyrinic acid a,c-diamide synthase (COG1797; EC 6.3.5.9;EC6.3.5.11): MM221_RS14965 (WP_255235083.1, 458 aa)
- BtuR, ATP:corrinoid adenosyltransferase (COG2109; EC 2.5.1.17): MM221_RS14960 (WP_255235082.1, 183 aa)
- PduO, Cob(II)alamin adenosyltransferase (COG2096; EC 2.5.1.17): MM221_RS19075 (WP_255235808.1, 181 aa)
- CobQ, Cobyric acid synthase (COG1492; EC 6.3.5.10): MM221_RS14970 (WP_255235084.1, 505 aa)
- CbiB, Cobalamin biosynthesis protein CobD/CbiB (COG1270; EC 6.3.1.10): MM221_RS14995 (WP_255235089.1, 322 aa)
- CobU, Adenosyl cobinamide kinase/adenosyl cobinamide phosphate guanylyltransferase (COG2087; EC 2.7.7.62;EC 2.7.1.156): MM221_RS15005 (WP_255235091.1, 184 aa), MM221_RS15020 (WP_255235094.1, 147 aa)
- CobS, Cobalamin synthase CobS (adenosylcobinamide-GDP ribazoletransferase) (COG0368; EC 2.7.8.26): MM221_RS15010 (WP_255235092.1, 256 aa)
- SirB, Sirohydrochlorin ferrochelatase (COG2138; EC 4.99.1.3): MM221_RS11615 (WP_255234484.1, 252 aa)
- CobT, NaMN:DMB phosphoribosyltransferase (COG2038; EC 2.4.2.21): MM221_RS14975 (WP_255235085.1, 350 aa)
- CbiZ, Adenosylcobinamide hydrolase (COG1865; EC 3.5.1.90): MM221_RS14990 (WP_255235088.1, 491 aa)
Not found in this genome: CobF (COG2243), CobJ (COG1010), CobM (COG2875), CobK (COG2099), CobL (COG2241), CobL (COG2242), CobH (COG2082), CobN (COG1429), CobT2 (COG4547), CobY (COG2266), CbiK (COG4822), CbiG (COG2073), CbiD (COG1903)
